MapMan bin: Protein biosynthesis > organelle machinery > mitochondrial ribosome > large ribosomal subunit proteome > component mtRPL24
Species: Secale cereale
Database: MapMan bin assignment (PLAZA 5.0)
Identifier: 17.7.1.1.23
Parent bin: Protein biosynthesis > organelle machinery > mitochondrial ribosome > large ribosomal subunit proteome

Genes assigned to this bin (2):
- GWHGASIY019439
- GWHGASIY021622
